Organism: Triticum aestivum
Source: MapMan bin assignment (PLAZA 5.0)

Genes assigned to this bin (5):
LOC123108255 LOC123143853 LOC123180238 LOC123092623 LOC123189286

MapMan bin: Protein biosynthesis > ribosome biogenesis > small ribosomal subunit (SSU) > SSU processome > pre-40S ribosomal subunit nuclear assembly > assembly factor (RRP5)
Identifier: 17.1.3.2.1.9
Parent bin: Protein biosynthesis > ribosome biogenesis > small ribosomal subunit (SSU) > SSU processome > pre-40S ribosomal subunit nuclear assembly
